EMBL GEMs Bacteroides ihuae Marseille P2824: Xylan Metabolism
Organism: Bacteroides ihuae Marseille P2824
6 reactions and 4 genes.
The model file names no subsystems; reactions are grouped by the subsystem or pathway that their identifiers have in BiGG, VMH, KEGG or MetaCyc, so a group may be only a fragment of its pathway.

- H2O + Xylan (4 backbone units, 1 glcur side chain) ⇌ D-Glucuronate + Xylotetraose in the cytosol. Alpha-glucuronidase, de-branching xylan, encoded by WP_071146093.1.
- 3 H2O + Xylotetraose ⇌ 4 D-Xylose in the cytosol. Exo-xylosidase, encoded by WP_071144916.1 or WP_071146052.1.
- 2 H2O + Xylotriose ⇌ 3 D-Xylose in the cytosol. Exo-xylosidase, encoded by WP_071144916.1 or WP_071146052.1.
- H2O + Xylobiose ⇌ 2 D-Xylose in the cytosol. Exo-xylosidase, encoded by WP_071144916.1 or WP_071146052.1.
- H2O + Xylan (12 backbone units, 3 glcur side chain) → Xylan (4 backbone units, 1 glcur side chain) + Xylan (8 backbone units, 2 glcur side chain) in the extracellular space. Xylanase (endo-acting) (extracellular), encoded by WP_071144937.1.
- H2O + Xylan (8 backbone units, 2 glcur side chain) → 2 Xylan (4 backbone units, 1 glcur side chain) in the extracellular space. Xylanase (endo-acting) (extracellular), encoded by WP_071144937.1.